Organism: Petunia axillaris
Source: MapMan bin assignment (PLAZA 5.0)

Genes assigned to this bin (131):
Peaxi162Scf00000g00481, Peaxi162Scf00001g00042, Peaxi162Scf00001g00044, Peaxi162Scf00002g00720, Peaxi162Scf00004g02727, Peaxi162Scf00006g00229, Peaxi162Scf00009g00021, Peaxi162Scf00013g00103, Peaxi162Scf00013g00437, Peaxi162Scf00015g00941, Peaxi162Scf00016g00168, Peaxi162Scf00017g00243, Peaxi162Scf00027g00145, Peaxi162Scf00027g00162, Peaxi162Scf00040g00025, Peaxi162Scf00045g00146, Peaxi162Scf00051g01410, Peaxi162Scf00054g02213, Peaxi162Scf00055g02415, Peaxi162Scf00057g00084, Peaxi162Scf00066g00145, Peaxi162Scf00069g00510, Peaxi162Scf00069g01832, Peaxi162Scf00074g00135, Peaxi162Scf00076g00071,
Peaxi162Scf00078g00121, Peaxi162Scf00079g00716, Peaxi162Scf00083g00319, Peaxi162Scf00083g00915, Peaxi162Scf00086g00028, Peaxi162Scf00091g00074, Peaxi162Scf00099g00076, Peaxi162Scf00102g00626, Peaxi162Scf00106g00206, Peaxi162Scf00106g00323, Peaxi162Scf00108g00028, Peaxi162Scf00111g00145, Peaxi162Scf00128g01627, Peaxi162Scf00129g00011, Peaxi162Scf00129g00230, Peaxi162Scf00129g01666, Peaxi162Scf00150g00001, Peaxi162Scf00152g01118, Peaxi162Scf00160g01636, Peaxi162Scf00171g00619, Peaxi162Scf00176g01638, Peaxi162Scf00181g00124, Peaxi162Scf00182g00711, Peaxi162Scf00184g00018, Peaxi162Scf00194g01039,
Peaxi162Scf00213g00119, Peaxi162Scf00222g00624, Peaxi162Scf00224g00514, Peaxi162Scf00226g00319, Peaxi162Scf00232g01126, Peaxi162Scf00241g00423, Peaxi162Scf00244g00076, Peaxi162Scf00245g00112, Peaxi162Scf00245g00118, Peaxi162Scf00245g01014, Peaxi162Scf00248g01414, Peaxi162Scf00253g00321, Peaxi162Scf00258g00008, Peaxi162Scf00268g01214, Peaxi162Scf00269g00151, Peaxi162Scf00274g00443, Peaxi162Scf00294g00625, Peaxi162Scf00298g00105, Peaxi162Scf00351g00112, Peaxi162Scf00359g00815, Peaxi162Scf00380g00219, Peaxi162Scf00397g00002, Peaxi162Scf00397g00022, Peaxi162Scf00397g00112, Peaxi162Scf00420g00728,
Peaxi162Scf00432g00076, Peaxi162Scf00451g00625, Peaxi162Scf00452g00720, Peaxi162Scf00490g00310, Peaxi162Scf00493g00013, Peaxi162Scf00493g00439, Peaxi162Scf00504g00008, Peaxi162Scf00516g00027, Peaxi162Scf00521g00049, Peaxi162Scf00525g00006, Peaxi162Scf00541g00010, Peaxi162Scf00580g00710, Peaxi162Scf00583g00020, Peaxi162Scf00589g00322, Peaxi162Scf00610g00367, Peaxi162Scf00624g00014, Peaxi162Scf00634g00032, Peaxi162Scf00643g00628, Peaxi162Scf00650g00014, Peaxi162Scf00680g00630, Peaxi162Scf00688g00041, Peaxi162Scf00688g00314, Peaxi162Scf00692g00052, Peaxi162Scf00695g00512, Peaxi162Scf00713g00018,
Peaxi162Scf00799g00216, Peaxi162Scf00811g00013, Peaxi162Scf00811g00023, Peaxi162Scf00815g00121, Peaxi162Scf00842g00211, Peaxi162Scf00845g00010, Peaxi162Scf00875g00111, Peaxi162Scf00888g00410, Peaxi162Scf00911g00049, Peaxi162Scf00944g00154, Peaxi162Scf00962g00019, Peaxi162Scf00987g00110, Peaxi162Scf00998g00126, Peaxi162Scf00998g00127, Peaxi162Scf01007g00022, Peaxi162Scf01007g00024, Peaxi162Scf01007g00110, Peaxi162Scf01007g00210, Peaxi162Scf01105g00015, Peaxi162Scf01105g00218, Peaxi162Scf01153g00036, Peaxi162Scf01324g00211, Peaxi162Scf01324g00212, Peaxi162Scf01327g00121, Peaxi162Scf01425g00113,
Peaxi162Scf01447g00005, Peaxi162Scf01455g00015, Peaxi162Scf01780g00003, Peaxi162Scf02167g00001, Peaxi162Scf37870g00003, Peaxi162Scf68101g00002

MapMan bin: RNA biosynthesis > transcriptional regulation > transcription factor (NAC)
Identifier: 15.5.17
Parent bin: RNA biosynthesis > transcriptional regulation
